Organism: Cryobacterium mannosilyticum. Proteins placed by automatic annotation (unreviewed entries).

Member: phosphoenolpyruvate guanylyltransferase (EC 2.7.7.105). Genes: cofC (E3O32_12525, A0A4R8W4J5)
  phosphoenolpyruvate + GTP + H(+) = enolpyruvoyl-2-diphospho-5'-guanosine + diphosphate [RHEA:30519]

Pathway: coenzyme F420 biosynthesis (cofactor biosynthesis) in Cryobacterium mannosilyticum.
